A KEGG organism pathway
Organism: Campylobacter porcelli (Prokaryotes > Bacteria > Campylobacterota > Campylobacter)
The steps and any description are KEGG's general ones. This genome's genes are matched to them by orthology.

## Reaction sequence 1
1. Malonyl-[acyl-carrier protein] => Malonyl-[acp] methyl ester. S-Adenosyl-L-methionine + Malonyl-[acyl-carrier protein] <=> S-Adenosyl-L-homocysteine + Malonyl-[acp] methyl ester (R09543, EC 2.1.1.197). Catalysed by malonyl-CoA O-methyltransferase: bioC (CSUIS_1519).
2. Malonyl-[acp] methyl ester => 3-Ketoglutaryl-[acp] methyl ester. Malonyl-[acp] methyl ester + Malonyl-[acyl-carrier protein] <=> 3-Ketoglutaryl-[acp] methyl ester + CO2 + Acyl-carrier protein (R10115, EC 2.3.1.179). Catalysed by 3-oxoacyl-[acyl-carrier-protein] synthase II: fabF (CSUIS_1254).
3. 3-Ketoglutaryl-[acp] methyl ester => 3-Hydroxyglutaryl-[acp] methyl ester. 3-Ketoglutaryl-[acp] methyl ester + NADPH + H+ <=> 3-Hydroxyglutaryl-[acp] methyl ester + NADP+ (R10116, EC 1.1.1.100). Catalysed by 3-oxoacyl-[acyl-carrier protein] reductase: fabG (CSUIS_1252), CSUIS_1507.
4. 3-Hydroxyglutaryl-[acp] methyl ester => Enoylglutaryl-[acp] methyl ester. 3-Hydroxyglutaryl-[acp] methyl ester <=> Enoylglutaryl-[acp] methyl ester + H2O (R10117, EC 4.2.1.59). Catalysed by 3-hydroxyacyl-[acyl-carrier-protein] dehydratase: fabZ (CSUIS_0223).
5. Enoylglutaryl-[acp] methyl ester => Glutaryl-[acp] methyl ester. Enoylglutaryl-[acp] methyl ester + NADPH + H+ <=> Glutaryl-[acp] methyl ester + NADP+ (R10118, EC 1.3.1.10). Catalysed by enoyl-[acyl-carrier protein] reductase I: fabI (CSUIS_0372).
6. Glutaryl-[acp] methyl ester => 3-Ketopimeloyl-[acp] methyl ester. Glutaryl-[acp] methyl ester + Malonyl-[acyl-carrier protein] <=> 3-Ketopimeloyl-[acp] methyl ester + CO2 + Acyl-carrier protein (R10119, EC 2.3.1.179). Catalysed by 3-oxoacyl-[acyl-carrier-protein] synthase II: fabF.
7. 3-Ketopimeloyl-[acp] methyl ester => 3-Hydroxypimeloyl-[acp] methyl ester. 3-Ketopimeloyl-[acp] methyl ester + NADPH + H+ <=> 3-Hydroxypimeloyl-[acp] methyl ester + NADP+ (R10120, EC 1.1.1.100). Catalysed by 3-oxoacyl-[acyl-carrier protein] reductase: fabG, CSUIS_1507.
8. 3-Hydroxypimeloyl-[acp] methyl ester => Enoylpimeloyl-[acp] methyl ester. 3-Hydroxypimeloyl-[acp] methyl ester <=> Enoylpimeloyl-[acp] methyl ester + H2O (R10121, EC 4.2.1.59). Catalysed by 3-hydroxyacyl-[acyl-carrier-protein] dehydratase: fabZ.
9. Enoylpimeloyl-[acp] methyl ester => Pimeloyl-[acyl-carrier protein] methyl ester. Enoylpimeloyl-[acp] methyl ester + NADPH + H+ <=> Pimeloyl-[acyl-carrier protein] methyl ester + NADP+ (R10122, EC 1.3.1.10). Catalysed by enoyl-[acyl-carrier protein] reductase I: fabI.
10. Pimeloyl-[acyl-carrier protein] methyl ester => Pimeloyl-[acyl-carrier protein]. Pimeloyl-[acyl-carrier protein] methyl ester + H2O <=> Pimeloyl-[acyl-carrier protein] + Methanol (R09725, EC 3.1.1.85). Catalysed by pimeloyl-[acyl-carrier protein] methyl ester esterase: CSUIS_1520.

## Reaction sequence 2
1. Pimeloyl-[acyl-carrier protein] => 8-Amino-7-oxononanoate. Pimeloyl-[acyl-carrier protein] + L-Alanine <=> 8-Amino-7-oxononanoate + Acyl-carrier protein + CO2 (R10124, EC 2.3.1.47). Catalysed by 8-amino-7-oxononanoate synthase: bioF (CSUIS_1521).
2. New starting compound: Pimeloyl-CoA => 8-Amino-7-oxononanoate. Pimeloyl-CoA + L-Alanine <=> 8-Amino-7-oxononanoate + CoA + CO2 (R03210, EC 2.3.1.47). Catalysed by 8-amino-7-oxononanoate synthase: bioF.
3. 8-Amino-7-oxononanoate => 7,8-Diaminononanoate. S-Adenosyl-L-methionine + 8-Amino-7-oxononanoate <=> S-Adenosyl-4-methylthio-2-oxobutanoate + 7,8-Diaminononanoate (R03231, EC 2.6.1.62). Catalysed by adenosylmethionine---8-amino-7-oxononanoate aminotransferase: bioA (CSUIS_1518).
4. 7,8-Diaminononanoate => Dethiobiotin. ATP + 7,8-Diaminononanoate + CO2 <=> ADP + Orthophosphate + Dethiobiotin (R03182, EC 6.3.3.3). Catalysed by dethiobiotin synthetase: bioD (CSUIS_1517).
5. Dethiobiotin => Biotin. Dethiobiotin + Sulfur donor + 2 S-Adenosyl-L-methionine + 2 e- + 2 H+ <=> Biotin + 2 L-Methionine + 2 5'-Deoxyadenosine (R01078, EC 2.8.1.6). Catalysed by biotin synthase: bioB (CSUIS_0052).

## Further reactions
- 8-Amino-7-(carboxyamino)nonanoate => Dethiobiotin. 8-Amino-7-(carboxyamino)nonanoate + ATP <=> Dethiobiotin + ADP + Orthophosphate (R12934, EC 6.3.3.3). Catalysed by dethiobiotin synthetase: bioD.
- Biotin => Biotinyl-5'-AMP. ATP + Biotin <=> Diphosphate + Biotinyl-5'-AMP (R01074, EC 6.3.4.15). Catalysed by BirA family transcriptional regulator, biotin operon repressor / biotin---[acetyl-CoA-carboxylase] ligase: birA (CSUIS_1312).
- Biotinyl-5'-AMP => Holo-[carboxylase]. Biotinyl-5'-AMP + Apo-[carboxylase] <=> AMP + Holo-[carboxylase] (R05145, EC 6.3.4.15). Catalysed by BirA family transcriptional regulator, biotin operon repressor / biotin---[acetyl-CoA-carboxylase] ligase: birA.

The pathway described above: Biotin metabolism - Campylobacter porcelli
KEGG pathway camy00780
Class: Metabolism > Metabolism of cofactors and vitamins

Biotin (vitamin H or vitamin B7) is the essential cofactor of biotin-dependent carboxylases, such as pyruvate carboxylase and acetyl-CoA carboxylase. Mammals cannot synthesize biotin, while in bacteria, fungi, and plants it is synthesized from pimelate thioester through different pathways. In E. coli and many organisms, pimelate thioester is derived from malonyl-ACP. The pathway starts with the methylation to malonyl-ACP methyl ester, followed by the fatty acid chain elongation cycle to form pimeloyl-ACP methyl ester, which is then demethylated to form pimeloyl-ACP. Pimeloyl-ACP is converted to biotin through the final four steps in the biotin bicyclic ring assembly, which are conserved among biotin-producing organisms. In B. subtilis, biotin is derived from pimeloyl-ACP formed by oxidative cleavage of long-chain acyl-ACPs. Some bacteria synthesize biotin from pimeloyl-CoA derived from pimelate. Biotin is covalently attached to biotin-dependent carboxylase by biotin protein ligase, also known as holocarboxylase synthase in mammals, to form an active holocarboxylase. After degradation of the biotinylated carboxylase into biocytin, it is further degraded by biotinidase to release free biotin, which is recycled in holocarboxylase synthesis. Biotin is catabolized by beta-oxidation of the valeric acid side chain or oxidation of sulfur in the heterocyclic ring.

## Modules complete in this genome
- Biotin biosynthesis, pimeloyl-ACP/CoA => biotin (M00123)
- Pimeloyl-ACP biosynthesis, BioC-BioH pathway, malonyl-ACP => pimeloyl-ACP (M00572)
